# Selenocompound metabolism - Pediculus humanus corporis (human body louse)
KEGG pathway phu00450
Organism: Pediculus humanus corporis (human body louse) (Eukaryotes > Animals > Insects > other Insecta)
The steps and any description are KEGG's general ones. This genome's genes are matched to them by orthology.
Class: Metabolism > Metabolism of other amino acids

## Reactions
  L-Selenocysteine => L-Alanine + Hydrogen selenide. L-Selenocysteine + Reduced acceptor <=> Hydrogen selenide + L-Alanine + Acceptor (R03599, EC 4.4.1.16). Catalysed by selenocysteine lyase: Phum_PHUM596410.
  Hydrogen selenide => Selenophosphoric acid. ATP + Hydrogen selenide + H2O <=> AMP + Selenophosphoric acid + Orthophosphate (R03595, EC 2.7.9.3). Catalysed by selenide, water dikinase: Phum_PHUM082820, Phum_PHUM315970.
  O-Phosphoseryl-tRNA(Sec) + Selenophosphoric acid => L-Selenocysteinyl-tRNA(Sec). O-Phosphoseryl-tRNA(Sec) + Selenophosphoric acid + H2O <=> L-Selenocysteinyl-tRNA(Sec) + 2 Orthophosphate (R08224, EC 2.9.1.2). Catalysed by O-phospho-L-seryl-tRNASec:L-selenocysteinyl-tRNA synthase: Phum_PHUM227520.
  Selenate => Adenylyl selenate. ATP + Selenate <=> Diphosphate + Adenylyl selenate (R04929, EC 2.7.7.4). Catalysed by 3'-phosphoadenosine 5'-phosphosulfate synthase: Phum_PHUM601270.
  Se-Methyl-L-selenocysteine => Methaneselenol. Se-Methyl-L-selenocysteine + H2O <=> Pyruvate + Ammonia + Methaneselenol (R09366, EC 4.4.1.1, 4.4.1.13). Catalysed by kynurenine---oxoglutarate transaminase / cysteine-S-conjugate beta-lyase / glutamine---phenylpyruvate transaminase: Phum_PHUM210690; cystathionine gamma-lyase: Phum_PHUM257250.
  Se-Methyl-L-selenocysteine => Methylselenopyruvate. Se-Methyl-L-selenocysteine + 4-Methylthio-2-oxobutanoic acid <=> Methylselenopyruvate + L-Methionine (R09373, EC 2.6.1.-). Catalysed by kynurenine---oxoglutarate transaminase / cysteine-S-conjugate beta-lyase / glutamine---phenylpyruvate transaminase: Phum_PHUM210690.
  L-Selenocystathionine => Selenohomocysteine. L-Selenocystathionine + H2O <=> Selenohomocysteine + Ammonia + Pyruvate (R04941, EC 4.4.1.13). Catalysed by kynurenine---oxoglutarate transaminase / cysteine-S-conjugate beta-lyase / glutamine---phenylpyruvate transaminase: Phum_PHUM210690.
  L-Selenomethionine => Methaneselenol. L-Selenomethionine + H2O <=> Methaneselenol + Ammonia + 2-Oxobutanoate (R04770, EC 4.4.1.1). Catalysed by cystathionine gamma-lyase: Phum_PHUM257250.
  L-Selenomethionine => Selenomethionyl-tRNA(Met). ATP + L-Selenomethionine + tRNA(Met) <=> AMP + Diphosphate + Selenomethionyl-tRNA(Met) (R04773, EC 6.1.1.10). Catalysed by methionyl-tRNA synthetase: Phum_PHUM433640, Phum_PHUM118730.
  Selenite => Hydrogen selenide. Hydrogen selenide + 3 NADP+ + 3 H2O <=> Selenite + 3 NADPH + 5 H+ (R03596, EC 1.8.1.9). Catalysed by thioredoxin reductase (NADPH): Phum_PHUM285290, Phum_PHUM369770, Phum_PHUM103080.
  L-Seryl-tRNA(Sec) => O-Phosphoseryl-tRNA(Sec). L-Seryl-tRNA(Sec) + ATP <=> O-Phosphoseryl-tRNA(Sec) + ADP (R08223, EC 2.7.1.164). Catalysed by O-phosphoseryl-tRNA(Sec) kinase: Phum_PHUM297960.
  Methylselenic acid => Methaneselenol. 2 NADPH + 2 H+ + Methylselenic acid <=> 2 NADP+ + 2 H2O + Methaneselenol (R09372, EC 1.8.1.9). Catalysed by thioredoxin reductase (NADPH): Phum_PHUM285290, Phum_PHUM369770, Phum_PHUM103080.
